Amino acid metabolism > degradation > threonine > threonine aldolase
Saccharum spontaneum, MapMan bin assignment (PLAZA 5.0)

Identifier: 4.2.5.1
Parent bin: Amino acid metabolism > degradation > threonine

Genes assigned to this bin (10):
- Sspon.05G0013130-3D
- Sspon.05G0013140-1A
- Sspon.05G0032080-1C
- Sspon.05G0013130-2B
- Sspon.05G0032060-2D
- Sspon.05G0024570-3D
- Sspon.05G0024570-1B
- Sspon.05G0032060-1C
- Sspon.05G0013130-1A
- Sspon.05G0024570-2C
